Two-component system - Methanofervidicoccus sp. A16
KEGG pathway metf02020
Organism: Methanofervidicoccus sp. A16 (Prokaryotes > Archaea > Methanobacteriota > Methanofervidicoccus)
Projected from a reference pathway through KEGG orthologs, so not all of it need apply to this organism.
Class: Environmental Information Processing > Signal transduction

Two-component signal transduction systems enable bacteria to sense, respond, and adapt to changes in their environment or in their intracellular state. Each two-component system consists of a sensor protein-histidine kinase (HK) and a response regulator (RR). In the prototypical two-component pathway, the sensor HK phosphorylates its own conserved His residue in response to a signal(s) in the environment. Subsequently, the phosphoryl group of HK is transferred onto a specific Asp residue on the RR. The activated RR can then effect changes in cellular physiology, often by regulating gene expression. Two-component pathways thus often enable cells to sense and respond to stimuli by inducing changes in transcription.

## Interactions and regulation (reference wiring, genes placed by orthology)
- The complex of CFE53_06150 [cheA] + CFE53_01930 [mcp]/CFE53_06160 [mcp]/CFE53_06195 [mcp] + CFE53_06140 [cheW] activates CFE53_00145 [cheY] and CFE53_06145 [cheB] by phosphorylation.
- CFE53_06145 [cheB] inhibits CFE53_01930 [mcp]/CFE53_06160 [mcp]/CFE53_06195 [mcp] by demethylation.
- CFE53_06165 [cheR] activates CFE53_01930 [mcp]/CFE53_06160 [mcp]/CFE53_06195 [mcp] by methylation.

## Genes
- CFE53_04505: alkaline phosphatase [K01077; EC 3.1.3.1]
- pstS (CFE53_06670): phosphate ABC transporter substrate-binding protein PstS [K02040]
- CFE53_00155: hypothetical protein [K05966; EC 2.4.2.52]
- CFE53_00885: transcriptional regulator [K04751]
- glnA (CFE53_04660): type I glutamate--ammonia ligase [K01915; EC 6.3.1.2]
- CFE53_03090: acetyl-CoA acetyltransferase [K00626; EC 2.3.1.9]
- CFE53_06165: chemotaxis protein CheR [K00575; EC 2.1.1.80]
- CFE53_01930: chemotaxis protein [K03406]
- CFE53_06160: methyl-accepting chemotaxis protein [K03406]
- CFE53_06195: chemotaxis protein [K03406]
- CFE53_06140: chemotaxis protein CheW [K03408]
- CFE53_06150: chemotaxis protein CheA [K03407; EC 2.7.13.3]
- CFE53_00145: response regulator [K03413]
- CFE53_06145: chemotaxis response regulator protein-glutamate methylesterase [K03412; EC 3.1.1.61, 3.5.1.44]
- CFE53_00275: UDP-N-acetylglucosamine 2-epimerase (non-hydrolyzing) [K01791; EC 5.1.3.14]
- CFE53_03325: UDP-N-acetyl-D-mannosamine dehydrogenase [K02472; EC 1.1.1.336]
